One subsystem of Path2Models BMID000000140894, a genome-scale metabolic model of Ignisphaera aggregans (strain DSM 17230 / JCM 13409 / AQ1.S1): 5 reactions and 8 genes.
The model assigns no subsystems; reactions are grouped by the KEGG pathway of their KEGG reaction, so a group may be only a fragment of its pathway. Arrows are two-way because the pipeline did not curate directions.

1. R03898, EC 4.2.1.35
   H2O + citraconate(2-) ⇌ D-erythro-3-methylmalate(2-)  (intracellular)
   Genes: Igag_1727 or Igag_1728 or Igag_1774 or Igag_1775

2. (2R,3S)-3-methylmalate:NAD+ oxidoreductase, EC 1.1.1.85, 1.1.1.n5
   NADH(2-) + CO(2) + 2-oxobutanoate ⇌ D-erythro-3-methylmalate(2-) + NAD(+)  (intracellular)
   Genes: Igag_1566

3. (R)-2-Methylmalate hydro-lyase, EC 4.2.1.35
   H2O + citraconate(2-) ⇌ D-citramalate(2-)  (intracellular)
   Genes: Igag_1727 or Igag_1728 or Igag_1774 or Igag_1775 or MetaCyc_GHAH_1817_MONOMER

4. pyruvate:pyruvate acetaldehydetransferase (decarboxylating), EC 2.2.1.6, 4.1.3.18
   H(+) + 2 pyruvate ⇌ CO(2) + 2-acetyllactate  (intracellular)
   Genes: Igag_1563 or MetaCyc_GHAH_1605_MONOMER

5. R03897
   H2O + citraconate(2-) ⇌ β-methyl-D-malate  (intracellular)
   Genes: MetaCyc_GHAH_1817_MONOMER

Genes: Igag_1727, Igag_1728, Igag_1774, Igag_1775, Igag_1566, MetaCyc_GHAH_1817_MONOMER, Igag_1563, MetaCyc_GHAH_1605_MONOMER

Subsystem: C5-Branched dibasic acid metabolism